MapMan bin: DNA damage response > DNA damage sensing and signalling > DNA damage checkpoint activation > 9-1-1 DNA damage sensor complex > component RAD9
Species: Solanum tuberosum
Database: MapMan bin assignment (PLAZA 5.0)
Identifier: 14.1.3.2.1
Parent bin: DNA damage response > DNA damage sensing and signalling > DNA damage checkpoint activation > 9-1-1 DNA damage sensor complex

Genes assigned to this bin (1):
- LOC102593069 (cell cycle checkpoint control protein RAD9A)
